One subsystem of Gut microbiome atlas model msp_1177, a genome-scale metabolic model of unclassified Ruminococcaceae (metagenomic species pangenome msp_1177): 9 reactions.
The model file names no subsystems; reactions are grouped by the subsystem or pathway that their identifiers have in BiGG, VMH, KEGG or MetaCyc, so a group may be only a fragment of its pathway.

1. Hexosaminidase, EC 3.2.1.52
   H2O + Chitobiose -> 2 N-Acetyl-D-glucosamine  (cytosol)

2. N-Acyl-D-glucosamine 2-epimerase, EC 5.1.3.8
   N-Acetyl-D-glucosamine <-> N-Acetyl-D-mannosamine  (cytosol)

3. N-Acetylneuraminate 9-phosphate phosphohydrolase, EC 3.1.3.29
   H2O + N-Acetylneuraminate 9-phosphate -> Phosphate + H+ + Neu5Ac  (cytosol)

4. N-Acetyl-D-glucosamine-6-phosphate amidohydrolase, EC 3.5.1.25
   H2O + N-Acetyl-D-glucosamine 6-phosphate -> Acetate + D-Glucosamine phosphate  (cytosol)

5. D-Glucosamine 1-phosphate 1,6-phosphomutase, EC 5.4.2.10, 5.4.2.2
   D-Glucosamine1-phosphate <-> D-Glucosamine phosphate  (cytosol)

6. Acetyl-CoA:D-glucosamine-1-phosphate N-acetyltransferase, EC 2.3.1.157, 2.3.1.4
   Acetyl-CoA + D-Glucosamine1-phosphate -> CoA + H+ + N-Acetyl-D-glucosamine1-phosphate  (cytosol)

7. UTP:N-acetyl-alpha-D-glucosamine-1-phosphate uridylyltransferase, EC 2.7.7.23
   UTP + N-Acetyl-D-glucosamine1-phosphate <-> PPi + UDP-N-acetylglucosamine  (cytosol)

8. Phosphoenolpyruvate:UDP-N-acetyl-D-glucosamine, EC 2.5.1.7
   UDP-N-acetylglucosamine + Phosphoenolpyruvate <-> Phosphate + H+ + UDP-N-acetylglucosamine enolpyruvate  (cytosol)

9. UDP-N-acetylmuramate:NADP+ oxidoreductase, EC 1.1.1.158
   NADPH + H+ + UDP-N-acetylglucosamine enolpyruvate -> NADP + UDP-MurNAc  (cytosol)

Subsystem: Amino sugar and nucleotide sugar metabolism